Organism: Chenopodium quinoa
Source: MapMan bin assignment (PLAZA 5.0)

Genes assigned to this bin (2):
- AUR62042012
- AUR62043348

MapMan bin: Vesicle trafficking > post-Golgi trafficking > vesicle tethering > HOPS/CORVET tethering complexes > CORVET-specific component VPS3
Identifier: 22.3.4.9.7
Parent bin: Vesicle trafficking > post-Golgi trafficking > vesicle tethering > HOPS/CORVET tethering complexes
